A KEGG organism pathway
Organism: Schleiferilactobacillus harbinensis (Prokaryotes > Bacteria > Bacilli > Schleiferilactobacillus)
Derived from the reference map by orthology, which does not show that the pathway is active here.

[Reactions]
D-Fructose 6-phosphate <=> D-Mannose 6-phosphate. D-Mannose 6-phosphate <=> D-Fructose 6-phosphate (R00772, EC 5.3.1.8). Catalysed by mannose-6-phosphate isomerase: manA (D1010_00745).
D-Fructose => D-Fructose 6-phosphate. ATP + D-Fructose <=> ADP + D-Fructose 6-phosphate (R00760, EC 2.7.1.4). Catalysed by fructokinase: D1010_16680, D1010_06155.
D-Fructose 6-phosphate => D-Fructose 1,6-bisphosphate. ATP + D-Fructose 6-phosphate <=> ADP + D-Fructose 1,6-bisphosphate (R00756, EC 2.7.1.11). Catalysed by 6-phosphofructokinase 1: pfkA (D1010_08300).
D-Glyceraldehyde 3-phosphate <=> Glycerone phosphate (R01015, EC 5.3.1.1). Catalysed by triosephosphate isomerase (TIM): D1010_05315.
D-Fructose 1-phosphate => D-Fructose 1,6-bisphosphate. ATP + D-Fructose 1-phosphate <=> ADP + D-Fructose 1,6-bisphosphate (R13203, EC 2.7.1.56). Catalysed by 1-phosphofructokinase: pfkB (D1010_02380).
D-Fructose => D-Fructose 1-phosphate. Protein N(pi)-phospho-L-histidine + D-Fructose <=> Protein histidine + D-Fructose 1-phosphate (R03232, EC 2.7.1.202). Catalysed by fructose PTS system EIIBC or EIIC component: D1010_02375.
D-Mannose => D-Mannose 6-phosphate. Protein N(pi)-phospho-L-histidine + D-Mannose <=> Protein histidine + D-Mannose 6-phosphate (R02630, EC 2.7.1.191). Catalysed by mannose PTS system EIIAB component: D1010_15620, manX (D1010_00680); mannose PTS system EIIC component: D1010_00685; mannose PTS system EIID component: D1010_00690.
L-Rhamnulose => L-Rhamnulose 1-phosphate. ATP + L-Rhamnulose <=> ADP + L-Rhamnulose 1-phosphate (R03014, EC 2.7.1.5). Catalysed by rhamnulokinase: D1010_15315.
D-Sorbitol <=> D-Fructose. D-Sorbitol + NAD+ <=> D-Fructose + NADH + H+ (R00875, EC 1.1.1.14). Catalysed by L-iditol 2-dehydrogenase: D1010_01045.
alpha-D-Glucose <=> D-Fructose (R00878, EC 5.3.1.5). Catalysed by xylose isomerase: xylA (D1010_02490).
D-Sorbitol => Sorbitol 6-phosphate. Protein N(pi)-phospho-L-histidine + D-Sorbitol <=> Protein histidine + Sorbitol 6-phosphate (R05820, EC 2.7.1.198). Catalysed by glucitol/sorbitol PTS system EIIA component: D1010_05045.
L-Fucose <=> L-Fuculose (R03163, EC 5.3.1.25, 5.3.1.3). Catalysed by L-fucose/D-arabinose isomerase: D1010_15320.
L-Fuculose 1-phosphate => (S)-Lactaldehyde + Glycerone phosphate. L-Fuculose 1-phosphate <=> Glycerone phosphate + (S)-Lactaldehyde (R02262, EC 4.1.2.17). Catalysed by L-fuculose-phosphate aldolase: D1010_15330.

This pathway is Fructose and mannose metabolism - Schleiferilactobacillus harbinensis.
KEGG pathway lhb00051
Class: Metabolism > Carbohydrate metabolism
